Organism: Moellerella wisconsensis ATCC 35017. Proteins placed by automatic annotation (unreviewed entries).

Sub-pathway: L-valine from pyruvate
Step 1 of 4: acetolactate synthase (EC 2.2.1.6). Genes: M992_1355 (A0A0N0IAQ0), M992_0952 (A0A0N0IB73), M992_0951 (A0A0N0IBI5), M992_0449 (A0A0N0IBY6), M992_1356 (A0A0N0ZAL2)
  2 pyruvate + H(+) = (2S)-2-acetolactate + CO2 [RHEA:25249]
Step 2 of 4: ketol-acid reductoisomerase (NADP(+)) (EC 1.1.1.86); ketol-acid reductoisomerase [NAD(P)(+)] (EC 1.1.1.383). Genes: ilvC (M992_0443, A0A0N0ZCT8)
  (2R)-2,3-dihydroxy-3-methylbutanoate + NADP(+) = (2S)-2-acetolactate + NADPH + H(+) [RHEA:22068]
  (2R,3R)-2,3-dihydroxy-3-methylpentanoate + NADP(+) = (S)-2-ethyl-2-hydroxy-3-oxobutanoate + NADPH + H(+) [RHEA:13493]
Step 3 of 4: dihydroxy-acid dehydratase (EC 4.2.1.9). Genes: ilvD (M992_0446, A0A0N0ZA61)
  (2R,3R)-2,3-dihydroxy-3-methylpentanoate = (S)-3-methyl-2-oxopentanoate + H2O [RHEA:27694]
  (2R)-2,3-dihydroxy-3-methylbutanoate = 3-methyl-2-oxobutanoate + H2O [RHEA:24809]
Step 4 of 4: branched-chain-amino-acid transaminase (EC 2.6.1.42). Genes: ilvE (M992_0447, A0A0N0IC31)
  L-isoleucine + 2-oxoglutarate = (S)-3-methyl-2-oxopentanoate + L-glutamate [RHEA:24801]
  L-valine + 2-oxoglutarate = 3-methyl-2-oxobutanoate + L-glutamate [RHEA:24813]
  L-leucine + 2-oxoglutarate = 4-methyl-2-oxopentanoate + L-glutamate [RHEA:18321]

Pathway: L-valine biosynthesis (amino-acid biosynthesis) in Moellerella wisconsensis ATCC 35017.
